Heme A biosynthesis in Pelagimonas varians

Class: Porphyrin-containing compound metabolism. Proteins placed by automatic annotation (unreviewed entries).

Sub-pathway: heme A from heme O
Step 1 of 1: heme a synthase (EC 1.17.99.9). Genes: ctaA (PEV8663_01509, A0A238K8E6)
  Fe(II)-heme o + 2 A + H2O = Fe(II)-heme a + 2 AH2 [RHEA:63388]
